MapMan bin: RNA processing > organelle machinery > pre-mRNA splicing > plastidial RNA splicing > group-II intron splicing > ribonuclease (RNC1)
Species: Oryza brachyantha
Database: MapMan bin assignment (PLAZA 5.0)
Identifier: 16.11.4.1.1.2
Parent bin: RNA processing > organelle machinery > pre-mRNA splicing > plastidial RNA splicing > group-II intron splicing

Genes assigned to this bin (1):
- OB01G43400
